Pectin degradation in Winslowiella iniecta

Class: Glycan metabolism. Proteins placed by automatic annotation (unreviewed entries).

Sub-pathway: 2-dehydro-3-deoxy-D-gluconate from pectin
Step 4 of 5: 5-dehydro-4-deoxy-D-glucuronate isomerase (EC 5.3.1.17). Genes: NG42_18415 (A0A0L7SXT2)
  5-dehydro-4-deoxy-D-glucuronate = 3-deoxy-D-glycero-2,5-hexodiulosonate [RHEA:23896]

Not placed at a step:
Other members. Genes: NG42_18415 (A0A0L7SXT3)
